A KEGG organism pathway
Organism: Diuraphis noxia (Russian wheat aphid) (Eukaryotes > Animals > Insects > other Insecta)
The steps and any description are KEGG's general ones. This genome's genes are matched to them by orthology.

Interactions and regulation (reference wiring, genes placed by orthology)
107172847 [AMFR] activates the complex of RpL40/107166021 [RP-S27Ae]/107167928 [RP-S27Ae] + Miro group (Miro, zda, 107168084 [MFN2], 107171448 [TOM70]) by ubiquitination.
Smurf activates the complex of RpL40/107166021 [RP-S27Ae]/107167928 [RP-S27Ae] + Miro group by ubiquitination.
107164694 [MARCH5] activates the complex of RpL40/107166021 [RP-S27Ae]/107167928 [RP-S27Ae] + Miro group by ubiquitination.
The complex of Pink1 + 107169434 [TOM40]/107170015 [TOM40] + 107171448 [TOM70] + Tom7 activates sina/107161639 [SIAH1]/107169294 [SIAH1], ari-1 and Atg6.
The complex of Pink1 + 107169434 [TOM40]/107170015 [TOM40] + 107171448 [TOM70] + Tom7 activates park by phosphorylation.
ari-1 activates the complex of RpL40/107166021 [RP-S27Ae]/107167928 [RP-S27Ae] + Miro group by ubiquitination.
sina/107161639 [SIAH1]/107169294 [SIAH1] activates the complex of RpL40/107166021 [RP-S27Ae]/107167928 [RP-S27Ae] + Miro group by ubiquitination.
park activates the complex of RpL40/107166021 [RP-S27Ae]/107167928 [RP-S27Ae] + Miro group by ubiquitination.
park inhibits 107168084 [MFN2].
107168084 [MFN2] binds Opa1.
Usp30 inhibits Miro group.
CkIIalpha/CkIIbeta/107169629 [CSNK2B] inhibits 107162282 [FUNDC1]/107168532 [FUNDC1] by phosphorylation.
107162282 [FUNDC1]/107168532 [FUNDC1] binds 107167856 [GABARAP].
Src64B inhibits 107162282 [FUNDC1]/107168532 [FUNDC1] by phosphorylation.
107163368 [PGAM5] inhibits 107162282 [FUNDC1]/107168532 [FUNDC1] by dephosphorylation.
BNIP3 binds 107167856 [GABARAP].
Ras85D/Ras64B/107166538 [MRAS] indirectly activates 107162645 [HIF1A].
107162645 [HIF1A] induces expression of BNIP3.
eIF2alpha activates crc.
crc induces expression of park.
bsk activates Jra by phosphorylation.
zda binds 107167856 [GABARAP].
107161436 [SAM50]/107165053 [SAM50] binds 107167856 [GABARAP].
Phb2 binds 107167856 [GABARAP].
107163538 [MTX]/107172977 [MTX] binds 107167856 [GABARAP].
Rabex-5 activates Rab5.
The complex of Mon1 + Ccz1 activates Rab7.
Fis1 activates 107164178 [TBC1D15].
107164178 [TBC1D15] activates Rab7.

Genes
Pink1 (107170068): serine/threonine-protein kinase PINK1, mitochondrial [K05688; EC 2.7.11.1]
Tom7 (107171692): mitochondrial import receptor subunit TOM7 homolog isoform X1 [K17771]
107169434: uncharacterized protein LOC107169434 [K11518]
107170015: mitochondrial import receptor subunit TOM40 homolog 2-like [K11518]
107171448: mitochondrial import receptor subunit TOM70-like [K17768]
park (107171531): E3 ubiquitin-protein ligase parkin [K04556; EC 2.3.2.31]
107164694: E3 ubiquitin-protein ligase MARCH5-like [K10660; EC 2.3.2.27]
Smurf (107166677): E3 ubiquitin-protein ligase SMURF2 [K04678; EC 2.3.2.26]
107172847: E3 ubiquitin-protein ligase AMFR-like [K10636; EC 2.3.2.36]
107161639: probable E3 ubiquitin-protein ligase sinah [K04506; EC 2.3.2.27]
sina (107164187): E3 ubiquitin-protein ligase Siah1 [K04506; EC 2.3.2.27]
107169294: uncharacterized protein LOC107169294 [K04506; EC 2.3.2.27]
ari-1 (107170800): protein ariadne-1 [K11968; EC 2.3.2.31]
107168084: transmembrane GTPase Marf-like [K06030; EC 3.6.5.-]
Miro (107165229): mitochondrial Rho GTPase isoform X1 [K07870; EC 3.6.5.-]
RpL40 (107166069): ubiquitin-60S ribosomal protein L40 [K02927]
107166021: ubiquitin-like [K02977]
107167928: ubiquitin-like [K02977]
IKKepsilon (107165510): serine/threonine-protein kinase TBK1 [K05410; EC 2.7.11.10]
107167856: gamma-aminobutyric acid receptor-associated protein [K08341]
Atg6 (107167550): beclin-1-like protein [K08334]
Usp30 (107174073): ubiquitin carboxyl-terminal hydrolase 30 homolog isoform X1 [K11851; EC 3.4.19.12]
107163368: serine/threonine-protein phosphatase PGAM5, mitochondrial-like [K15637; EC 3.1.3.16]
CkIIalpha (107167750): casein kinase II subunit alpha [K03097; EC 2.7.11.1]
107169629: casein kinase II subunit beta-like [K03115]
CkIIbeta (107170159): casein kinase II subunit beta [K03115]
Src64B (107167712): tyrosine-protein kinase Src64B [K05704; EC 2.7.10.2]
107162282: FUN14 domain-containing protein 2-like [K17986]
107168532: FUN14 domain-containing protein 1-like isoform X1 [K17986]
BNIP3 (107167260): BCL2/adenovirus E1B 19 kDa protein-interacting protein 3 [K15464]
zda (107162233): peptidyl-prolyl cis-trans isomerase FKBP8 [K09574; EC 5.2.1.8]
107161436: sorting and assembly machinery component 50 homolog [K07277]
107165053: sorting and assembly machinery component 50 homolog B-like [K07277]
Phb2 (107170198): prohibitin-2 isoform X1 [K17081]
107163538: metaxin-1 [K17776]
107172977: metaxin-2 [K17776]
eIF2alpha (107173884): eukaryotic translation initiation factor 2 subunit 1 [K03237]
crc (107161833): activating transcription factor of chaperone [K04374]
bsk (107172095): stress-activated protein kinase JNK isoform X1 [K04440; EC 2.7.11.24]
Jra (107166782): transcription factor AP-1 [K04448]
Ras85D (107173957): GTPase HRas [K07827]
107166538: ras-related protein M-Ras-like [K07831]
Ras64B (107173979): ras-like protein 2 [K07830]
107162645: hypoxia-inducible factor 1-alpha-like [K08268]
107172567: tumor protein 63-like [K04451]
foxo (107165145): forkhead box protein O [K09408]
Rabex-5 (107164846): rab5 GDP/GTP exchange factor isoform X1 [K20131]
Rab5 (107164901): ras-related protein Rab-5C [K07888, K07889]
Mon1 (107167297): protein SAND isoform X1 [K20195]
Ccz1 (107170118): vacuolar fusion protein CCZ1 homolog [K27045]
Rab7 (107166881): LOW QUALITY PROTEIN: ras-related protein Rab-7a [K07897; EC 3.6.5.2]
107164178: TBC1 domain family member 15-like isoform X1 [K20168]
Fis1 (107163416): mitochondrial fission 1 protein [K17969]
Atg9 (107164744): autophagy-related protein 9A [K17907]
Opa1 (107170746): dynamin-like 120 kDa protein, mitochondrial isoform X1 [K17079; EC 3.6.5.5]
TER94 (107162868): transitional endoplasmic reticulum ATPase TER94 [K13525]

Compounds on the reference map, across all species
GDP; GTP

This pathway is Mitophagy - animal - Diuraphis noxia (Russian wheat aphid).
KEGG pathway dnx04137
Class: Cellular Processes > Transport and catabolism

Mitochondria act as the energy powerhouse of the cell, and are essential for eukaryotic cells to grow and function normally. However, deleterious byproducts of oxidative phosphorylation process called reactive oxidative species (ROS) lead to mitochondrial dysfunction. If the damage is too excessive to be repaired, such mitochondria are selectively recognized and targeted for degradation by a specific mode of autophagy, termed mitophagy. The loss of the mitochondrial membrane potential can induce mitophagy, involving the kinase PINK1 and the E3 ligase Parkin. PINK1 serves as the sensor for the mitochondrial depolarization and recruits Parkin, followed by ubiquitin-dependent recruitment of mitophagy receptors. There are also several PINK1/Parkin-independent mitophagy pathways, in which a group of LIR-containing receptors are required in response to different stimuli. Mitophagy contributes to the maintenance of a healthy mitochondrial network and the prevention of programmed cell death.

Related pathways
Autophagy - animal
